Benzoate degradation in Sutterella megalosphaeroides
Subsystem of 2259134.3 (emmamglass/PATHGENN), a genome-scale metabolic model of Sutterella megalosphaeroides. It holds 4 reactions and 6 genes.
The model file names no subsystems; reactions are grouped by the subsystem or pathway that their identifiers have in BiGG, VMH, KEGG or MetaCyc, so a group may be only a fragment of its pathway.
Identifiers like vbc:C5Q97_18630 are KEGG genes, often of other species, which seem to stand in for this genome's matching genes.

1. 4-Carboxymuconolactone carboxy-lyase (rxn02483_c), EC 4.1.1.44
   4-Carboxymuconolactone + H+ -> 3-oxoadipate-enol-lactone + CO2  (cytosol)
   Genes: vbc:C5Q97_18630 or sutt:SUTMEG_06550 or arf:AR1Y2_2158 or parc:CI960_07510

2. 4-Carboxymethylbut-3-en-4-olide enol-lactonohydrolase (rxn02144_c), EC 3.1.1.24
   3-oxoadipate-enol-lactone + H2O <-> 3-Oxoadipate + H+  (cytosol)
   Genes: halq:Hrr1229_013965

3. benzoate 1,2-dioxygenase (rxn03897_c), EC 1.14.12.10
   NADH + O2 + H+ + Benzoate -> cis-1,2-dihydroxybenzoate + NAD  (cytosol)
   Genes: hoh:Hoch_5279

4. rxn03898 (rxn03898_c), EC 1.14.12.10
   NADPH + O2 + H+ + Benzoate -> NADP + cis-1,2-dihydroxybenzoate  (cytosol)
   Genes: hoh:Hoch_5279